Organism: Aspergillus bertholletiae. Proteins placed by automatic annotation (unreviewed entries).

Sub-pathway: L-ornithine and urea from L-arginine
Step 1 of 1: arginase (EC 3.5.3.1). Genes: BDV26DRAFT_277979 (A0A5N7BLG6)
  L-arginine + H2O = urea + L-ornithine [RHEA:20569]

Pathway: urea cycle (nitrogen metabolism) in Aspergillus bertholletiae.
